# Solute transport > carrier-mediated transport > MPC pyruvate carrier complex

Organism: Capsicum annuum
Source: MapMan bin assignment (PLAZA 5.0)

Solute transport > carrier-mediated transport > MPC pyruvate carrier complex > component MPC1 (4):
- CAN.G792.31
- CAN.G1046.4
- CAN.G567.42
- CAN.G514.4

Solute transport > carrier-mediated transport > MPC pyruvate carrier complex > component MPC2 (1):
- CAN.G1186.19

Identifier: 24.2.22
Parent bin: Solute transport > carrier-mediated transport
Child terms with annotated genes: Solute transport > carrier-mediated transport > MPC pyruvate carrier complex > component MPC1 (4); Solute transport > carrier-mediated transport > MPC pyruvate carrier complex > component MPC2 (1)
